A KEGG organism pathway
Organism: Actinoplanes sichuanensis (Prokaryotes > Bacteria > Actinomycetota > Actinoplanes)
Genes are placed on KEGG's reference pathway by orthology. The organism may not use every step.

Genes
- secD (Q0Z83_107130): protein translocase subunit SecD [K03072]
- secF (Q0Z83_107140): protein translocase subunit SecF [K03074]
- Q0Z83_082120: hypothetical protein [K03073]
- Q0Z83_070930: hypothetical protein [K03075]
- secY (Q0Z83_081760): preprotein translocase subunit SecY [K03076]
- Q0Z83_107120: hypothetical protein [K03210]
- Q0Z83_088220: hypothetical protein [K03217]
- Q0Z83_028480: hypothetical protein [K03217]
- secA2_1 (Q0Z83_005080): accessory Sec system translocase SecA2 [K03070; EC 7.4.2.8]
- secA2_2 (Q0Z83_045020): accessory Sec system translocase SecA2 [K03070; EC 7.4.2.8]
- secA (Q0Z83_079310): preprotein translocase subunit SecA [K03070; EC 7.4.2.8]
- ftsY (Q0Z83_099570): signal recognition particle-docking protein FtsY [K03110]
- ffh (Q0Z83_099750): signal recognition particle protein [K03106; EC 3.6.5.4]
- Q0Z83_005730: hypothetical protein [K03116]
- Q0Z83_094270: hypothetical protein [K03117]
- tatC (Q0Z83_005740): twin-arginine translocase subunit TatC [K03118]

Name of this pathway: Bacterial secretion system - Actinoplanes sichuanensis
KEGG pathway asic03070
Class: Environmental Information Processing > Membrane transport
